Pathway: Furfural degradation - Pseudonocardia sp. EC080619-01
KEGG pathway pecq00365
Organism: Pseudonocardia sp. EC080619-01 (Prokaryotes > Bacteria > Actinomycetota > Pseudonocardia)
Projected from a reference pathway through KEGG orthologs, so not all of it need apply to this organism.
Class: Metabolism > Xenobiotics biodegradation and metabolism

[Reactions]
2-Furoate => 2-Furoyl-CoA. ATP + 2-Furoate + CoA <=> AMP + Diphosphate + 2-Furoyl-CoA (R02986, EC 6.2.1.31). Catalysed by 2-furoate---CoA ligase: AD017_32255.
2-Furoyl-CoA => S-(5-Hydroxy-2-furoyl)-CoA. 2-Furoyl-CoA + Acceptor + H2O <=> S-(5-Hydroxy-2-furoyl)-CoA + Reduced acceptor (R02987, EC 1.3.99.8). Catalysed by 2-furoyl-CoA dehydrogenase FAD binding subunit: AD017_07550.
